Carbohydrate metabolism > starch metabolism > biosynthesis > plastidial phosphoglucomutase
Elaeis guineensis, MapMan bin assignment (PLAZA 5.0)

Identifier: 3.2.2.2
Parent bin: Carbohydrate metabolism > starch metabolism > biosynthesis

Genes assigned to this bin (1):
- p5.00_sc00002_p0495
